Pseudomonas syringae pv. actinidiae ICMP 18884

Carbohydrate-active enzymes of this genome, by CAZy family (locus or protein name [GenBank protein]).
Taxonomy ID: 1095103
Lineage: cellular organisms; Bacteria; Pseudomonadati; Pseudomonadota; Gammaproteobacteria; Pseudomonadales; Pseudomonadaceae; Pseudomonas; Pseudomonas syringae group; Pseudomonas syringae group genomosp. 1; Pseudomonas syringae; Pseudomonas syringae group pathovars incertae sedis; Pseudomonas syringae pv. actinidiae
Glycoside Hydrolases (GH) in 51 proteins; GlycosylTransferases (GT) in 47 proteins; Polysaccharide Lyases (PL) in 6 proteins; Carbohydrate Esterases (CE) in 2 proteins; Auxiliary Activitys (AA) in 1 proteins; Carbohydrate-Binding Modules (CBM) in 8 proteins

GH3
  IYO_019390 [AKT31643.1]
  IYO_011755 [AKT30189.1]
  IYO_021755 [AKT32097.1]
  IYO_012430 [AKT30318.1]
  IYO_018760 [AKT31522.1]
GH5
  IYO_002440 (fragment) [AKT28383.1]
  IYO_002445 (fragment) [AKT28384.1]
GH8
  IYO_023360 [AKT32407.1]
GH13
  IYO_015435 [AKT30884.1]
  IYO_017140 [AKT31212.1]
  IYO_016620 [AKT31111.1]
  IYO_015440 [AKT30885.1]
GH15
  IYO_013085 [AKT30443.1]
  IYO_017095 [AKT31203.1]
GH17+GT2
  IYO_007555 [AKT29374.1]
GH18+CBM12
  IYO_002215 [AKT28341.1]
GH19
  IYO_002530 [AKT28401.1]
GH23
  IYO_018010 [AKT31378.1]
  IYO_014395 [AKT30688.1]
  IYO_019475 [AKT31660.1]
  IYO_007205 [AKT29304.1]
  IYO_006775 [AKT29220.1]
GH23+CBM50+CBM50+CBM50
  IYO_018870 [AKT31544.1]
GH24
  IYO_001510 [AKT28202.1]
GH25
  IYO_029540 [AKT33599.1]
GH28
  IYO_008325 [AKT29524.1]
GH32
  IYO_024115 [AKT32551.1]
GH33
  IYO_009670 [AKT29782.1]
GH39
  IYO_019535 [AKT31672.1]
  IYO_028930 [AKT33480.1]
GH68
  IYO_029305 [AKT33554.1]
  IYO_018360 (fragment) [AKT31446.1]
  IYO_029690 [AKT33629.1]
  IYO_018355 (fragment) [AKT31445.1]
GH73
  IYO_009920 [AKT29832.1]
GH77
  IYO_017135 [AKT31211.1]
GH102
  IYO_023380 [AKT32411.1]
GH103
  IYO_004985 [AKT28870.1]
  IYO_004950 [AKT28863.1]
GH128
  IYO_012445 [AKT30321.1]
GH186
  IYO_028920 (MdoD) [AKT33478.1]
  IYO_010785 [AKT30004.1]
  IYO_026495 [AKT33009.1]
GHnc
  IYO_024170 [AKT32562.1]
  IYO_008255 [AKT29509.1]
  IYO_024665 [AKT32659.1]
  IYO_019805 [AKT31722.1]
  IYO_004955 [AKT28864.1]
GT2
  IYO_023370 [AKT32409.1]
  IYO_009940 [AKT29836.1]
  IYO_026490 [AKT33008.1]
  IYO_005290 [AKT28930.1]
  IYO_011360 [AKT30116.1]
  IYO_017610 [AKT31301.1]
  IYO_026170 [AKT32946.1]
  IYO_006535 [AKT29174.1]
  IYO_022985 [AKT32338.1]
  IYO_016190 [AKT31029.1]
  IYO_006065 [AKT29080.1]
  IYO_005295 [AKT28931.1]
  IYO_011340 [AKT30112.1]
GT2+GT2
  IYO_009935 [AKT29835.1]
  IYO_009770 [AKT29802.1]
GT4
  IYO_025630 [AKT32842.1]
  IYO_005735 [AKT29015.1]
  IYO_019545 [AKT31674.1]
  IYO_005330 [AKT28938.1]
  IYO_023030 [AKT32347.1]
  IYO_025580 [AKT32832.1]
  IYO_019540 [AKT31673.1]
  IYO_011325 [AKT30109.1]
  IYO_011330 [AKT30110.1]
  IYO_011335 [AKT30111.1]
  IYO_019530 [AKT31671.1]
GT4+GT4
  IYO_023000 [AKT32341.1]
GT5
  IYO_017125 [AKT31209.1]
GT9
  IYO_025635 [AKT32843.1]
  IYO_025640 [AKT32844.1]
GT19
  IYO_007675 [AKT29398.1]
GT28
  IYO_022335 (MurG) [AKT32210.1]
GT30
  IYO_025515 [AKT32819.1]
GT35
  IYO_026510 [AKT33012.1]
GT51
  IYO_026350 [AKT32980.1]
  IYO_027620 (MtgA) [AKT33227.1]
  IYO_023620 [AKT32453.1]
  IYO_004815 [AKT28837.1]
GT73
  IYO_015400 [AKT30877.1]
GT83
  IYO_016205 [AKT31032.1]
GT104
  IYO_009055 [AKT29669.1]
GT119
  IYO_022340 [AKT32211.1]
  IYO_004945 [AKT28862.1]
GT138
  IYO_003600 [AKT28594.1]
GTnc
  IYO_015685 [AKT30934.1]
  IYO_017170 [AKT31218.1]
PL1
  IYO_021715 [AKT32089.1]
  IYO_020845 [AKT31923.1]
PL3
  IYO_006750 [AKT29216.1]
PL5
  IYO_006035 (AlgL) [AKT29074.1]
PL7
  IYO_012615 [AKT30354.1]
  IYO_025700 [AKT32856.1]
CE4
  IYO_018625 [AKT31496.1]
CE11
  IYO_022305 [AKT32204.1]
AA10
  IYO_016000 [AKT30993.1]
CBM48+GH13
  IYO_015430 [AKT30883.1]
  IYO_017130 [AKT31210.1]
  IYO_017150 [AKT31214.1]
CBM50
  IYO_007760 [AKT29415.1]
  IYO_025375 [AKT32791.1]
  IYO_000285 [AKT27959.1]